Methionine biosynthesis in Vibrio parahaemolyticus RIMD 2210633 RIMD 2210633 sub RIMD 2210633

Genome GCF_000196095.1 (Gammaproteobacteria); 8 of 10 orthologous groups present.

- ThrA, Homoserine dehydrogenase (COG0460; EC 1.1.1.3): VP_RS02360 (WP_005479590.1, 819 aa), VP_RS13570 (WP_005465137.1, 802 aa)
  (1) L-homoserine + NAD(+) = L-aspartate 4-semialdehyde + NADH + H(+). (2) L-homoserine + NADP(+) = L-aspartate 4-semialdehyde + NADPH + H(+)
- MetA, Homoserine O-succinyltransferase (COG1897; EC 2.3.1.46): VP_RS08420 (WP_005464332.1, 313 aa)
  L-homoserine + succinyl-CoA = O-succinyl-L-homoserine + CoA
- MetC, Cystathionine gamma-synthase (COG0626; EC 2.5.1.48): VP_RS05745 (WP_005478937.1, 402 aa), VP_RS13575 (WP_005465135.1, 386 aa)
  O-succinyl-L-homoserine + L-cysteine = L,L-cystathionine + succinate + H(+)
- MET17, O-acetylhomoserine sulfhydrylase (COG2873; EC 2.5.1.49): VP_RS03020 (WP_005482970.1, 422 aa)
  O-acetyl-L-homoserine + methanethiol = L-methionine + acetate + H(+)
- MetE, Methionine synthase II (cobalamin-independent) (COG0620; EC 2.1.1.14): VP_RS09600 (WP_005481651.1, 760 aa), VP_RS09675 (WP_005481684.1, 342 aa)
  5-methyltetrahydropteroyltri-L-glutamate + L-homocysteine = tetrahydropteroyltri-L-glutamate + L-methionine
- MetH1, Methionine synthase I (cobalamin-dependent), methyltransferase domain (COG0646; EC 2.1.1.13): VP_RS13325 (WP_005453805.1, 1226 aa)
  (6S)-5-methyl-5,6,7,8-tetrahydrofolate + L-homocysteine = (6S)-5,6,7,8-tetrahydrofolate + L-methionine
- MetH2, Methionine synthase I, cobalamin-binding domain (COG1410; EC 2.1.1.13): VP_RS13325 (WP_005453805.1, 1226 aa)
  (6S)-5-methyl-5,6,7,8-tetrahydrofolate + L-homocysteine = (6S)-5,6,7,8-tetrahydrofolate + L-methionine
- MetK, S-adenosylmethionine synthetase (COG0192; EC 2.5.1.6): VP_RS12675 (WP_005461723.1, 384 aa)
  L-methionine + ATP + H2O = S-adenosyl-L-methionine + phosphate + diphosphate
Not found in this genome: MET2 (COG2021), MetK2 (COG1812)
